L-methionine biosynthesis via de novo pathway in Asticcacaulis benevestitus DSM 16100 = ATCC BAA-896

Class: Amino-acid biosynthesis. Proteins placed by automatic annotation (unreviewed entries).

Sub-pathway: L-homoserine from L-aspartate
Step 1 of 3: aspartate kinase (EC 2.7.2.4). Genes: ABENE_04880 (V4Q1V1)
  L-aspartate + ATP = 4-phospho-L-aspartate + ADP [RHEA:23776]
Step 2 of 3: aspartate-semialdehyde dehydrogenase (EC 1.2.1.11). Genes: asd (ABENE_05105, V4Q1Z4)
  L-aspartate 4-semialdehyde + phosphate + NADP(+) = 4-phospho-L-aspartate + NADPH + H(+) [RHEA:24284]

Sub-pathway: L-methionine from L-homocysteine (MetE route)
Step 1 of 1: 5-methyltetrahydropteroyltriglutamate--homocysteine S-methyltransferase (EC 2.1.1.14). Genes: metE (ABENE_10420, V4RJA9)
  5-methyltetrahydropteroyltri-L-glutamate + L-homocysteine = tetrahydropteroyltri-L-glutamate + L-methionine [RHEA:21196]

Sub-pathway: L-methionine from L-homocysteine (MetH route)
Step 1 of 1: methionine synthase (EC 2.1.1.13). Genes: ABENE_08560 (V4RMB1)
  (6S)-5-methyl-5,6,7,8-tetrahydrofolate + L-homocysteine = (6S)-5,6,7,8-tetrahydrofolate + L-methionine [RHEA:11172]

Not placed at a step:
Other members. Genes: ABENE_13435 (V4P742)
